# Longevity regulating pathway - multiple species - Anopheles gambiae (malaria mosquito)
KEGG pathway aga04213
Organism: Anopheles gambiae (malaria mosquito) (Eukaryotes > Animals > Insects > Diptera)
Genes are placed on KEGG's reference pathway by orthology. The organism may not use every step.
Class: Organismal Systems > Aging

Interactions and regulation (reference wiring, genes placed by orthology)
1275326 [INS]/1275327 [INS] activates 1280455 [INSR].
Ras85D activates Pi3K92E.
Pi3K92E activates Phosphatidylinositol-3,4,5-trisphosphate.
Phosphatidylinositol-3,4,5-trisphosphate activates Akt.
Akt activates rut group (rut, Adcy2, Ac3, Adcy8, Ac13E).
Akt inhibits foxo by phosphorylation.
Akt activates Tor/raptor by phosphorylation.
Akt indirectly activates AMPKalpha/alc.
rut group activates 3',5'-Cyclic AMP.
3',5'-Cyclic AMP activates 11175914 [PKA]/1277913 [PKA].
11175914 [PKA]/1277913 [PKA] inhibits foxo by phosphorylation.
foxo induces expression of Sod2, 1275711 [katE] and Atg5.
AMPKalpha/alc inhibits Tor/raptor.
Tor/raptor activates S6k by phosphorylation.
foxo induces expression of Sod2/Sod3/133390952 [SOD1] and l(2)efl group (l(2)efl, 1275756 [HSPA1_6_8], 5667627 [HSPA1_6_8], 133391047 [HSPA1_6_8], 133391048 [HSPA1_6_8], 133391192 [HSPA1_6_8], 133391326 [HSPA1_6_8], 4397608 [HSPA1_6_8], 1276231 [CRYAB], 1276232 [CRYAB], 1269954 [CRYAB], 133391166 [CRYAB], 1269953 [CRYAB], 1269956 [CRYAB]).
Tor/raptor inhibits Thor.
Thor induces expression of Sod2/Sod3/133390952 [SOD1] and l(2)efl group.
1280455 [INSR] activates Pi3K92E.
S6k inhibits fkh.
fkh induces expression of Sod2 and 1275711 [katE].
Ras85D activates ACXD.
ACXD activates 3',5'-Cyclic AMP.

Genes
1275326: bombyxin F-1 [K04526]
1275327: uncharacterized protein LOC1275327 [K04526]
1280455: insulin-like receptor isoform X1 [K04527; EC 2.7.10.1]
Ras85D (1269341): GTPase HRas [K07827]
Pi3K92E (1272257): phosphatidylinositol 4,5-bisphosphate 3-kinase catalytic subunit beta isoform [K00922; EC 2.7.1.153]
Akt (1269396): RAC serine/threonine-protein kinase [K04456; EC 2.7.11.1]
rut (1272318): Ca(2+)/calmodulin-responsive adenylate cyclase isoform X1 [K08041; EC 4.6.1.1]
Adcy2 (1272602): adenylate cyclase type 2 isoform X1 [K08042; EC 4.6.1.1]
Ac3 (4578014): adenylate cyclase type 3 [K08043; EC 4.6.1.1]
Adcy8 (1269297): adenylyl cyclase 78C isoform X1 [K08048; EC 4.6.1.1]
Ac13E (1272181): adenylate cyclase type 9 isoform X1 [K08049; EC 4.6.1.1]
11175914: cAMP-dependent protein kinase catalytic subunit 1 [K04345; EC 2.7.11.11]
1277913: cAMP-dependent protein kinase catalytic subunit alpha [K04345; EC 2.7.11.11]
foxo (1281595): forkhead box protein O isoform X1 [K09408]
Sod2 (1275254): superoxide dismutase [Mn], mitochondrial [K04564; EC 1.15.1.1]
1275711: catalase [K03781; EC 1.11.1.6]
Atg5 (1271014): autophagy protein 5 [K08339]
AMPKalpha (1273276): 5'-AMP-activated protein kinase catalytic subunit alpha-2 [K07198; EC 2.7.11.31]
alc (1277776): 5'-AMP-activated protein kinase subunit beta-2 [K07199]
Tor (1278082): serine/threonine-protein kinase mTor [K07203; EC 2.7.11.1]
raptor (5668290): regulatory-associated protein of mTOR [K07204]
S6k (1269844): ribosomal protein S6 kinase beta-2 isoform X1 [K04688; EC 2.7.11.1]
Ilp7 (4576988): probable insulin-like peptide 7 [K19805]
Sod3 (1274941): uncharacterized protein LOC1274941 [K04565; EC 1.15.1.1]
133390952: uncharacterized protein LOC133390952 [K04565; EC 1.15.1.1]
Thor (1278182): eukaryotic translation initiation factor 4E-binding protein [K18644]
1275756: heat shock 70 kDa protein cognate 4 [K03283]
5667627: heat shock 70 kDa protein cognate 4 [K03283]
133391047: heat shock protein 70 A1-like [K03283]
133391048: heat shock protein 70 A1-like [K03283]
133391192: heat shock protein 70 A1 [K03283]
133391326: heat shock protein 70 A1-like [K03283]
4397608: heat shock protein 70 A1 [K03283]
1276231: protein lethal(2)essential for life [K09542]
1276232: protein lethal(2)essential for life [K09542]
l(2)efl (1269952): protein lethal(2)essential for life [K09542]
1269954: protein lethal(2)essential for life isoform X2 [K09542]
133391166: protein lethal(2)essential for life-like [K09542]
1269953: protein lethal(2)essential for life [K09542]
1269956: protein lethal(2)essential for life [K09542]
HDAC1 (1277106): histone deacetylase HDAC1 [K06067; EC 3.5.1.98]
fkh (1281503): protein fork head isoform X1 [K08035]
ACXD (1269596): adenylyl cyclase X E [K01768; EC 4.6.1.1]
